# Biosynthesis of ansamycins - Streptomyces tabacisoli
KEGG pathway stac01051
Organism: Streptomyces tabacisoli (Prokaryotes > Bacteria > Actinomycetota > Streptomyces)
The steps and any description are KEGG's general ones. This genome's genes are matched to them by orthology.
Only part of this genome's gene assignments is listed here.
Class: Metabolism > Metabolism of terpenoids and polyketides

Reactions
- Aminofructose 6-phosphate => Iminoerythrose 4-phosphate. Aminofructose 6-phosphate + D-Ribose 5-phosphate <=> Iminoerythrose 4-phosphate + Sedoheptulose 7-phosphate (R06590, EC 2.2.1.1). Catalysed by transketolase: ABII15_31860.
